Organism: Roseibium suaedae. Proteins placed by automatic annotation (unreviewed entries).

Sub-pathway: L-kynurenine from L-tryptophan
Step 1 of 2: tryptophan 2,3-dioxygenase (EC 1.13.11.11). Genes: kynA (SAMN05444272_0476, A0A1M7A9Y3)
  L-tryptophan + O2 = N-formyl-L-kynurenine [RHEA:24536]
Step 2 of 2: arylformamidase (EC 3.5.1.9). Genes: kynB (SAMN05444272_0477, A0A1M7AAG2)
  N-formyl-L-kynurenine + H2O = L-kynurenine + formate + H(+) [RHEA:13009]

Pathway: L-tryptophan degradation via kynurenine pathway (amino-acid degradation) in Roseibium suaedae.
